Organism: Pontibacter virosus. Proteins placed by automatic annotation (unreviewed entries).

Member: pyruvate, water dikinase (EC 2.7.9.2). Genes: C8E01_103145 (A0A2U1B0R0)
  pyruvate + ATP + H2O = phosphoenolpyruvate + AMP + phosphate + 2 H(+) [RHEA:11364]
Member: glucose-6-phosphate isomerase (EC 5.3.1.9). Genes: pgi (C8E01_106154, A0A2U1AWN8)
  alpha-D-glucose 6-phosphate = beta-D-fructose 6-phosphate [RHEA:11816]
Member: triose-phosphate isomerase (EC 5.3.1.1). Genes: tpiA (C8E01_11231, A0A2U1AS59)
  D-glyceraldehyde 3-phosphate = dihydroxyacetone phosphate [RHEA:18585]
Member: phosphoenolpyruvate carboxykinase (ATP) (EC 4.1.1.49). Genes: pckA (C8E01_103321, A0A2U1B1I5)
  oxaloacetate + ATP = phosphoenolpyruvate + ADP + CO2 [RHEA:18617]
Member: pyruvate carboxylase (EC 6.4.1.1). Genes: C8E01_11393 (A0A2U1ARR1)
  hydrogencarbonate + pyruvate + ATP = oxaloacetate + ADP + phosphate + H(+) [RHEA:20844]

Pathway: gluconeogenesis (carbohydrate biosynthesis) in Pontibacter virosus.
